A KEGG organism pathway
Organism: Dickeya solani IPO 2222 (Prokaryotes > Bacteria > Enterobacteria > Dickeya)
Genes are placed on KEGG's reference pathway by orthology. The organism may not use every step.

[Reactions]
  trans-3-Chloro-2-propene-1-ol => trans-3-Chloroallyl aldehyde. trans-3-Chloro-2-propene-1-ol + NAD+ <=> trans-3-Chloroallyl aldehyde + NADH + H+ (R05233, EC 1.1.1.1). Catalysed by S-(hydroxymethyl)glutathione dehydrogenase / alcohol dehydrogenase: A4U42_18270; acetaldehyde dehydrogenase / alcohol dehydrogenase: A4U42_19300; alcohol dehydrogenase: A4U42_20880.
  cis-3-Chloro-2-propene-1-ol => cis-3-Chloroallyl aldehyde. cis-3-Chloro-2-propene-1-ol + NAD+ <=> cis-3-Chloroallyl aldehyde + NADH + H+ (R05234, EC 1.1.1.1). Catalysed by S-(hydroxymethyl)glutathione dehydrogenase / alcohol dehydrogenase: A4U42_18270; acetaldehyde dehydrogenase / alcohol dehydrogenase: A4U42_19300; alcohol dehydrogenase: A4U42_20880.
  Acetylene => Ethylene. Acetylene + Reduced ferredoxin + 2 H+ + ATP + H2O <=> Ethylene + Oxidized ferredoxin + ADP + Orthophosphate (R05496, EC 1.18.6.1). Catalysed by nitrogenase molybdenum-iron protein alpha chain: A4U42_06355; nitrogenase iron protein NifH: nifH (A4U42_06360); nitrogenase molybdenum-iron protein beta chain: A4U42_06350.

Name of this pathway: Chloroalkane and chloroalkene degradation - Dickeya solani IPO 2222
KEGG pathway dso00625
Class: Metabolism > Xenobiotics biodegradation and metabolism
